595468.4 (emmamglass/ProbioticsAndWomensHealth): Limonene and pinene degradation
Organism: Gleimia hominis
5 reactions and 3 genes.
The model file names no subsystems; reactions are grouped by the subsystem or pathway that their identifiers have in BiGG, VMH, KEGG or MetaCyc, so a group may be only a fragment of its pathway.
The model names genes by KEGG entries, such as sphb:EP837_02941. These are probably homologs, not this organism's own genes.

reaction | equation | compartment | EC | gene rule | PMID
rxn16230_c: limonene,NADPH:oxygen oxidoreductase | NADPH + O2 + (+)-Limonene + H+ -> NADP + Limonene oxide + H2O | cytosol | 1.14.13.107 | sphb:EP837_02941 or pmad:BAY61_15565 | -
rxn16222_c: (S)-limonene,NADH:oxygen oxidoreductase | Limonene + NADH + O2 + H+ -> (4S)-Limonene-1,2-epoxide + H2O + NAD | cytosol | 1.14.13.107 | sphb:EP837_02941 or pmad:BAY61_15565 | -
rxn04264_c: Limonene 1,2-Monooxygenase | NADH + O2 + H+ + (+)-Limonene -> H2O + NAD + Limonene oxide | cytosol | 1.14.13.107 | sphb:EP837_02941 or pmad:BAY61_15565 | -
rxn16226_c: (S)-limonene,NADPH:oxygen oxidoreductase | NADPH + O2 + H+ + Limonene -> H2O + NADP + (4S)-Limonene-1,2-epoxide | cytosol | 1.14.13.107 | sphb:EP837_02941 or pmad:BAY61_15565 | -
rxn14136_c: 4-isopropenyl-7-methyloxepan-2-one lactonohydrolase | (4S,7R)-4-Isopropenyl-7-methyl-2-oxo-oxepanone + H2O -> (3S)-6-Hydroxy-3-isopropenyl-heptanoate + H+ | cytosol | 3.1.1.83 | lmoi:VV02_08280 | -

Genes: sphb:EP837_02941, pmad:BAY61_15565, lmoi:VV02_08280